Organism: Variovorax paradoxus. Proteins placed by automatic annotation (unreviewed entries).

Member: phosphoenolpyruvate carboxykinase (GTP) (EC 4.1.1.32). Genes: pckG (VPARA_07470, A0A0H2M6X8)
  oxaloacetate + GTP = phosphoenolpyruvate + GDP + CO2 [RHEA:10388]
Member: pyruvate, water dikinase (EC 2.7.9.2). Genes: ppsA3 (VPARA_56010, A0A0H2M8A4), ppsA1 (VPARA_25910, A0A0H2MHH9)
  pyruvate + ATP + H2O = phosphoenolpyruvate + AMP + phosphate + 2 H(+) [RHEA:11364]
Member: glucose-6-phosphate isomerase (EC 5.3.1.9). Genes: pgi (VPARA_11940, A0A0H2M6B4)
  alpha-D-glucose 6-phosphate = beta-D-fructose 6-phosphate [RHEA:11816]
Member: triose-phosphate isomerase (EC 5.3.1.1). Genes: tpiA (VPARA_31770, A0A0H2MG50)
  D-glyceraldehyde 3-phosphate = dihydroxyacetone phosphate [RHEA:18585]

Pathway: gluconeogenesis (carbohydrate biosynthesis) in Variovorax paradoxus.
